L-isoleucine biosynthesis in Amaricoccus macauensis

Class: Amino-acid biosynthesis. Proteins placed by automatic annotation (unreviewed entries).

Sub-pathway: 2-oxobutanoate from L-threonine
Step 1 of 1: threonine ammonia-lyase (EC 4.3.1.19). Genes: ilvA (HNP73_003339, A0A840SWA4)
  L-threonine = 2-oxobutanoate + NH4(+) [RHEA:22108]

Sub-pathway: 2-oxobutanoate from pyruvate
Step 1 of 3: (R)-citramalate synthase (EC 2.3.3.21). Genes: HNP73_003465 (A0A840SSF3)
  pyruvate + acetyl-CoA + H2O = (3R)-citramalate + CoA + H(+) [RHEA:19045]

Sub-pathway: L-isoleucine from 2-oxobutanoate
Step 1 of 4: acetolactate synthase (EC 2.2.1.6). Genes: HNP73_002457 (A0A840STK2), HNP73_002458 (A0A840STK4)
  2 pyruvate + H(+) = (2S)-2-acetolactate + CO2 [RHEA:25249]
Step 2 of 4: ketol-acid reductoisomerase (NADP(+)) (EC 1.1.1.86); ketol-acid reductoisomerase [NAD(P)(+)] (EC 1.1.1.383). Genes: ilvC (HNP73_002378, A0A840STC2)
  (2R)-2,3-dihydroxy-3-methylbutanoate + NADP(+) = (2S)-2-acetolactate + NADPH + H(+) [RHEA:22068]
  (2R,3R)-2,3-dihydroxy-3-methylpentanoate + NADP(+) = (S)-2-ethyl-2-hydroxy-3-oxobutanoate + NADPH + H(+) [RHEA:13493]
Step 3 of 4: dihydroxy-acid dehydratase (EC 4.2.1.9). Genes: ilvD (HNP73_002493, A0A840SKT8)
  (2R)-2,3-dihydroxy-3-methylbutanoate = 3-methyl-2-oxobutanoate + H2O [RHEA:24809]
  (2R,3R)-2,3-dihydroxy-3-methylpentanoate = (S)-3-methyl-2-oxopentanoate + H2O [RHEA:27694]
Step 4 of 4: branched-chain-amino-acid transaminase (EC 2.6.1.42). Genes: ilvE (HNP73_001212, A0A840SPS5)
  L-isoleucine + 2-oxoglutarate = (S)-3-methyl-2-oxopentanoate + L-glutamate [RHEA:24801]
  L-valine + 2-oxoglutarate = 3-methyl-2-oxobutanoate + L-glutamate [RHEA:24813]
  L-leucine + 2-oxoglutarate = 4-methyl-2-oxopentanoate + L-glutamate [RHEA:18321]
